Organism: Tenacibaculum adriaticum. Proteins placed by automatic annotation (unreviewed entries).

Sub-pathway: heme O from protoheme
Step 1 of 1: heme o synthase (EC 2.5.1.141). Genes: ctaB (C7447_101258, A0A5S5DX65)
  heme b + (2E,6E)-farnesyl diphosphate + H2O = Fe(II)-heme o + diphosphate [RHEA:28070]

Pathway: heme O biosynthesis (porphyrin-containing compound metabolism) in Tenacibaculum adriaticum.
